Tetrahydrofolate biosynthesis in Falsiroseomonas algicola

Class: Cofactor biosynthesis. Proteins placed by automatic annotation (unreviewed entries).

Sub-pathway: 2-amino-4-hydroxy-6-hydroxymethyl-7,8-dihydropteridine diphosphate from 7,8-dihydroneopterin triphosphate
Step 3 of 4: dihydroneopterin aldolase (EC 4.1.2.25). Genes: folB (G3576_18870, A0A6M1LQ27)
  7,8-dihydroneopterin = 6-hydroxymethyl-7,8-dihydropterin + glycolaldehyde [RHEA:10540]

Sub-pathway: 7,8-dihydrofolate from 2-amino-4-hydroxy-6-hydroxymethyl-7,8-dihydropteridine diphosphate and 4-aminobenzoate
Step 2 of 2: tetrahydrofolate synthase (EC 6.3.2.17). Genes: G3576_27810 (A0A6M1LV01)
  (6S)-5,6,7,8-tetrahydrofolyl-(gamma-L-Glu)(n) + L-glutamate + ATP = (6S)-5,6,7,8-tetrahydrofolyl-(gamma-L-Glu)(n+1) + ADP + phosphate + H(+) [RHEA:10580]

Not placed at a step:
Other members. Genes: folK (G3576_17845, A0A6M1LPC5)
